MapMan bin: RNA processing > RNA modification > tRNA maturation > tRNA pseudouridylation
Species: Lotus japonicus
Database: MapMan bin assignment (MapMan store resource 543)
Identifier: 16.2.4.8
Parent bin: RNA processing > RNA modification > tRNA maturation
Child terms with annotated genes: RNA processing > RNA modification > tRNA maturation > tRNA pseudouridylation > tRNA pseudouridine synthase (TruA) (6); RNA processing > RNA modification > tRNA maturation > tRNA pseudouridylation > tRNA pseudouridine synthase (TruB) (1); RNA processing > RNA modification > tRNA maturation > tRNA pseudouridylation > tRNA pseudouridine synthase (TruD) (1); RNA processing > RNA modification > tRNA maturation > tRNA pseudouridylation > dual-specificity tRNA/rRNA pseudouridine synthase (RluA) (6); RNA processing > RNA modification > tRNA maturation > tRNA pseudouridylation > tRNA pseudouridine synthase (Pus10) (1)

RNA processing > RNA modification > tRNA maturation > tRNA pseudouridylation > tRNA pseudouridine synthase (TruA) (6):
lotjagi1g1v0109500 lotjagi1g1v0110600 lotjagi4g1v0286200 lotjagi4g1v0314200 lotjagi4g1v0439300 lotjagi5g1v0285000

RNA processing > RNA modification > tRNA maturation > tRNA pseudouridylation > tRNA pseudouridine synthase (TruB) (1):
- lotjagi2g1v0239300

RNA processing > RNA modification > tRNA maturation > tRNA pseudouridylation > tRNA pseudouridine synthase (TruD) (1):
lotjagi1g1v0779800

RNA processing > RNA modification > tRNA maturation > tRNA pseudouridylation > dual-specificity tRNA/rRNA pseudouridine synthase (RluA) (6):
lotjagi1g1v0335700, lotjagi1g1v0431800, lotjagi2g1v0461400, lotjagi5g1v0039400, lotjagi5g1v0229200, lotjagi5g1v0276400

RNA processing > RNA modification > tRNA maturation > tRNA pseudouridylation > tRNA pseudouridine synthase (Pus10) (1):
lotjagi5g1v0001600
